# Protein homeostasis > ubiquitin-proteasome system > 26S proteasome > 19S regulatory particle > non-ATPase components > regulatory component RPN1

Organism: Ceratophyllum demersum
Source: MapMan bin assignment (PLAZA 5.0)

Genes assigned to this bin (2):
- CDE06G2259
- CDE12G0508

Identifier: 19.2.5.2.2.1
Parent bin: Protein homeostasis > ubiquitin-proteasome system > 26S proteasome > 19S regulatory particle > non-ATPase components
